# Stmn4
Organism: Mus musculus (translated from human by orthology)
Evidence: text mining, prediction, high-throughput screens or automatic expansion of pathway diagrams; not curated as such by hand
Identifier: P63042
Protein name: Stathmin-4

Text-mined or predicted regulation:
Transcription factors without a cited paper, each regulates transcription of Stmn4: Cebpa, Ctcf, Egr1, Fos, Stat1 [PAZAR, DoRothEA confidence D]